Carbohydrates and related molecules in Moritella dasanensis ArB 0140
Subsystem of EMBL GEMs Moritella dasanensis ArB 0140, a genome-scale metabolic model of Moritella dasanensis ArB 0140. It holds 6 reactions and 3 genes.
The model file names no subsystems; reactions are grouped by the subsystem or pathway that their identifiers have in BiGG, VMH, KEGG or MetaCyc, so a group may be only a fragment of its pathway.

reaction | equation | compartment | EC | gene rule | PMID
BG_CELLB: Beta glucosidase  cellobiose | H2O + Cellobiose -> 2 D-Glucose | extracellular space | 3.2.1.21, 3.2.1.74 | WP_017221505.1 | -
BG_MADG: Beta glucosidase  methyl alpha D glucoside | H2O + Alpha Methyl D glucoside -> D-Glucose + Methanol | extracellular space | 3.2.1.21 | WP_017221505.1 | -
BG_MBDG: Beta glucosidase | H2O + Beta Methylglucoside -> D-Glucose + Methanol | extracellular space | 3.2.1.21 | WP_017221505.1 | -
GLXCBL: Glyoxalate carboligase | 2 Glyoxylate + H+ -> CO2 + 2 Hydroxy 3 oxopropanoate | cytosol | 4.1.1.47 | - | -
HOXPRx: 2 hydroxy 3 oxopropionate reductase  NAD | (R)-Glycerate + NAD+ <-> H+ + NADH + 2 Hydroxy 3 oxopropanoate | cytosol | 1.1.1, 1.1.1.60 | WP_017223191.1 | -
MLTG6: Maltodextrin glucosidase  dextrin | 2 H2O + Dextrin -> 2 D-Glucose | cytosol | - | WP_026006111.1 | -

Genes: WP_017221505.1, WP_017223191.1, WP_026006111.1